D-Alanine metabolism in unclassified Roseburia (metagenomic species pangenome msp_0459)
Subsystem of Gut microbiome atlas model msp_0459, a genome-scale metabolic model of unclassified Roseburia (metagenomic species pangenome msp_0459). It holds 3 reactions.
The model file names no subsystems; reactions are grouped by the subsystem or pathway that their identifiers have in BiGG, VMH, KEGG or MetaCyc, so a group may be only a fragment of its pathway.

reaction | equation | compartment | EC | gene rule | PMID
rxn00283: L-Alanine racemase | L-Alanine ⇌ D-Alanine | cytosol | 5.1.1.1 | - | -
rxn00851: D-AlanineD-Alanine ligase (ADP-forming) | ATP + 2 D-Alanine → ADP + Phosphate + H+ + Ala-Ala | cytosol | 6.3.2.4 | - | -
rxn06227: D-Alanine:poly(ribitol phosphate) ligase (AMP-forming) | ATP + D-Alanine + (Ribitol phosphate)n ⇌ PPi + AMP + O-D-Alanyl-poly(ribitol phosphate) | cytosol | 6.1.1.13 | - | -